Clusters of the STRING functional association network
Organism: Phoenix dactylifera

Mixed, incl. Response to nickel cation, and Chalcone-flavanone isomerase: LOC103698172, LOC103700175, LOC103701277, LOC103703257, LOC103703337, LOC103704868, LOC103704918, LOC103708522, LOC103708766, LOC103710889, LOC103711145, LOC103714143, LOC103718026, LOC103721053, LOC103722904, LOC103710866, LOC113462841, LOC103715077, LOC103718655
Mixed, incl. Response to nickel cation, and L-histidine transmembrane transport: LOC103698172, LOC103701277, LOC103703257, LOC103704868, LOC103708522, LOC103708766, LOC103710889, LOC103721053, LOC103722904, LOC103710866, LOC103718655
Response to nickel cation, and Glyoxalase/Bleomycin resistance protein/Dioxygenase superfamily: LOC103703257, LOC103708522, LOC103708766, LOC103710866, LOC103718655
Mixed, incl. Chalcone isomerase like, and Chalcone-flavanone isomerase: LOC103703337, LOC103704918, LOC103711145, LOC103714143, LOC103715077
Mostly uncharacterized, incl. Plant protein of unknown function (DUF936), and Regulation of cellular respiration: LOC103697098, LOC103698000, LOC103699736, LOC103700037, LOC103700382, LOC103701039, LOC103701847, LOC103701975, LOC103703047, LOC103704959, LOC103705201, LOC103705346, LOC103705797, LOC103706464, LOC103706881, LOC103707826, LOC103707963, LOC103708260, LOC103709275, LOC103709771, LOC103711018, LOC103712346, LOC103712532, LOC103713031, LOC103714544, LOC103715126, LOC103715289, LOC103715320, LOC103715719, LOC103718083, LOC103719398, LOC103719925, LOC103720332, LOC103720521, LOC103721581, LOC103723827, LOC103724121, LOC108511130, LOC103702741, LOC103715258, LOC103720478, LOC103720606, LOC103695963, LOC103696413, LOC103705876, LOC113463100, LOC103722214
Mostly uncharacterized, incl. Plant protein of unknown function (DUF936), and Protein N-terminus binding: LOC103700037, LOC103700382, LOC103701847, LOC103701975, LOC103704959, LOC103705346, LOC103706881, LOC103708260, LOC103709275, LOC103709771, LOC103712532, LOC103713031, LOC103714544, LOC103715126, LOC103715289, LOC103715719, LOC103718083, LOC103719398, LOC103719925, LOC103721581, LOC108511130, LOC103702741, LOC103715258, LOC103720478, LOC103720606, LOC103695963, LOC103696413, LOC103705876
Mixed, incl. Plant protein of unknown function (DUF936), and Tetratricopeptide repeat: LOC103700037, LOC103701975, LOC103704959, LOC103706881, LOC103708260, LOC103709275, LOC103712532, LOC103713031, LOC103714544, LOC103715126, LOC103715289, LOC103715719, LOC103718083, LOC103719398, LOC103719925, LOC103721581, LOC108511130, LOC103720478, LOC103720606, LOC103705876
Mixed, incl. Tetratricopeptide repeat, and Tetratricopeptide repeat: LOC103700037, LOC103701975, LOC103712532, LOC103713031, LOC103715289, LOC103715719, LOC103719398, LOC103719925, LOC108511130, LOC103720478, LOC103720606
Mixed, incl. Tetratricopeptide repeat, and Tetratricopeptide repeat: LOC103700037, LOC103713031, LOC103715289, LOC103719925, LOC103720478, LOC103720606
Mixed, incl. Plant protein of unknown function (DUF936), and Myosin tail binding: LOC103704959, LOC103706881, LOC103708260, LOC103709275, LOC103714544, LOC103718083, LOC103721581, LOC103705876
Mixed, incl. Regulation of cellular respiration, and WD40-like Beta Propeller Repeat: LOC103697098, LOC103698000, LOC103699736, LOC103701039, LOC103703047, LOC103705201, LOC103705797, LOC103706464, LOC103707826, LOC103707963, LOC103711018, LOC103712346, LOC103715320, LOC103720332, LOC103720521, LOC103723827, LOC103724121, LOC113463100, LOC103722214
Mixed, incl. Regulation of cellular respiration, and WD40-like Beta Propeller Repeat: LOC103699736, LOC103701039, LOC103705201, LOC103706464, LOC103707826, LOC103707963, LOC103711018, LOC103712346, LOC103715320, LOC113463100, LOC103722214
Mixed, incl. WD40-like Beta Propeller Repeat, and AN1-like Zinc finger: LOC103699736, LOC103701039, LOC103705201, LOC103712346, LOC113463100, LOC103722214
Regulation of cellular respiration, and LMBR1-like membrane protein: LOC103706464, LOC103707826, LOC103707963, LOC103711018, LOC103715320
Putative zinc finger in N-recognin (UBR box), and Golgi organization: LOC103697098, LOC103698000, LOC103703047, LOC103705797, LOC103724121
UDP-glucoronosyl and UDP-glucosyl transferase: LOC103695534, LOC103696419, LOC103696827, LOC103697407, LOC103697406, LOC103697408, LOC103697626, LOC103697627, LOC103701719, LOC103702600, LOC103704099, LOC103704098, LOC103704102, LOC103706550, LOC103706572, LOC103706564, LOC103706868, LOC103706990, LOC103707067, LOC103707206, LOC103708237, LOC103708642, LOC103708807, LOC103708833, LOC103708808, LOC103708834, LOC103708832, LOC103708804, LOC103709676, LOC103709729, LOC103709727, LOC103710469, LOC103710378, LOC103711890, LOC103713275, LOC103713254, LOC103714101, LOC103715012, LOC103715011, LOC103717608, LOC103717606, LOC103718070, LOC103717956, LOC103720507, LOC103720512, LOC103722486, LOC103722644, LOC103723563, LOC103695904, LOC103705498, LOC103708835, LOC103709730, LOC103697998, LOC103701718, LOC103710065, LOC103717036
UDP-glucoronosyl and UDP-glucosyl transferase: LOC103696419, LOC103696827, LOC103697407, LOC103697406, LOC103697408, LOC103697626, LOC103697627, LOC103702600, LOC103704099, LOC103704098, LOC103704102, LOC103706550, LOC103706564, LOC103706868, LOC103706990, LOC103707067, LOC103707206, LOC103708237, LOC103708642, LOC103708807, LOC103708833, LOC103708834, LOC103708832, LOC103708804, LOC103709676, LOC103709729, LOC103709727, LOC103710469, LOC103710378, LOC103713275, LOC103713254, LOC103714101, LOC103715012, LOC103715011, LOC103717608, LOC103717606, LOC103718070, LOC103717956, LOC103720507, LOC103720512, LOC103722486, LOC103722644, LOC103723563, LOC103695904, LOC103705498, LOC103708835, LOC103709730, LOC103697998, LOC103701718, LOC103710065, LOC103717036
UDP-glucoronosyl and UDP-glucosyl transferase: LOC103696419, LOC103696827, LOC103697407, LOC103697406, LOC103697626, LOC103697627, LOC103702600, LOC103704099, LOC103704098, LOC103704102, LOC103706550, LOC103706564, LOC103706868, LOC103707067, LOC103707206, LOC103708237, LOC103708642, LOC103708807, LOC103708833, LOC103708834, LOC103708832, LOC103708804, LOC103709676, LOC103709729, LOC103709727, LOC103710469, LOC103710378, LOC103713275, LOC103714101, LOC103715012, LOC103715011, LOC103717608, LOC103717606, LOC103717956, LOC103722486, LOC103722644, LOC103723563, LOC103695904, LOC103705498, LOC103708835, LOC103697998, LOC103701718, LOC103710065, LOC103717036
UDP-glucoronosyl and UDP-glucosyl transferase: LOC103696419, LOC103696827, LOC103697407, LOC103697406, LOC103697626, LOC103702600, LOC103704099, LOC103704098, LOC103704102, LOC103706550, LOC103706564, LOC103706868, LOC103707067, LOC103707206, LOC103708642, LOC103708807, LOC103708833, LOC103708834, LOC103708804, LOC103709676, LOC103709729, LOC103709727, LOC103710469, LOC103710378, LOC103713275, LOC103714101, LOC103715012, LOC103715011, LOC103717608, LOC103717606, LOC103722486, LOC103722644, LOC103705498, LOC103708835, LOC103697998, LOC103701718, LOC103710065, LOC103717036
UDP-glucoronosyl and UDP-glucosyl transferase: LOC103696827, LOC103697407, LOC103697406, LOC103697626, LOC103702600, LOC103704099, LOC103704098, LOC103704102, LOC103706550, LOC103706564, LOC103706868, LOC103707067, LOC103708642, LOC103708833, LOC103708834, LOC103709676, LOC103709729, LOC103709727, LOC103710469, LOC103713275, LOC103714101, LOC103715012, LOC103715011, LOC103717608, LOC103717606, LOC103722486, LOC103722644, LOC103705498, LOC103708835, LOC103701718, LOC103710065, LOC103717036
UDP-glucoronosyl and UDP-glucosyl transferase: LOC103697407, LOC103697406, LOC103697626, LOC103702600, LOC103704098, LOC103704102, LOC103706550, LOC103706564, LOC103706868, LOC103707067, LOC103708642, LOC103708833, LOC103709676, LOC103709729, LOC103709727, LOC103710469, LOC103713275, LOC103714101, LOC103715012, LOC103715011, LOC103717606, LOC103722486, LOC103722644, LOC103705498, LOC103701718, LOC103710065, LOC103717036
UDP-glucoronosyl and UDP-glucosyl transferase: LOC103697626, LOC103702600, LOC103704098, LOC103704102, LOC103706564, LOC103709676, LOC103709729, LOC103710469, LOC103713275, LOC103715011, LOC103717606, LOC103722644, LOC103705498, LOC103701718, LOC103717036
UDP-glucoronosyl and UDP-glucosyl transferase: LOC103702600, LOC103704098, LOC103709676, LOC103710469, LOC103713275, LOC103717036
Quercetin 7-O-glucosyltransferase activity, and UDP-glucoronosyl and UDP-glucosyl transferase: LOC103697626, LOC103715011, LOC103717606, LOC103722644, LOC103705498
UDP-glucoronosyl and UDP-glucosyl transferase: LOC103697407, LOC103697406, LOC103706550, LOC103706868, LOC103707067, LOC103708642, LOC103708833, LOC103709727, LOC103714101, LOC103715012, LOC103722486, LOC103710065
UDP-glucoronosyl and UDP-glucosyl transferase: LOC103697407, LOC103706550, LOC103706868, LOC103707067, LOC103709727, LOC103715012
Quercetin 7-O-glucosyltransferase activity, and UDP-glucoronosyl and UDP-glucosyl transferase: LOC103697406, LOC103708642, LOC103708833, LOC103714101, LOC103722486, LOC103710065
AAA domain (Cdc48 subfamily), and C-terminal to LisH motif.: LOC103700149, LOC103707931, LOC103718122, LOC103718354, LOC103711465
Mixed, incl. Xenobiotic catabolic process, and Quercetin 7-O-glucosyltransferase activity: LOC103696827, LOC103704099, LOC103708834, LOC103717608, LOC103708835
Beta-sitosterol UDP-glucosyltransferase activity, and UDP-glucoronosyl and UDP-glucosyl transferase: LOC103697408, LOC103706990, LOC103713254, LOC103718070, LOC103720507, LOC103720512, LOC103709730
Mixed, incl. diphosphate-fructose-6-phosphate 1-phosphotransferase activity, and Quercetin 7-O-glucosyltransferase activity: LOC103695628, LOC103695832, LOC103699677, LOC103699802, LOC103710954, LOC103711718, LOC103714102, LOC103716078, LOC103720187, LOC103722409, LOC103722406, LOC103720950
Mixed, incl. diphosphate-fructose-6-phosphate 1-phosphotransferase activity, and ABC-type xenobiotic transporter activity: LOC103695628, LOC103695832, LOC103699802, LOC103710954, LOC103716078, LOC103722409, LOC103720950
Cotton fibre expressed protein, and Toxin catabolic process: LOC103700084, LOC103706057, LOC103713298, LOC103723102, LOC103697072
Mixed, incl. Response to potassium ion, and Protein of unknown function (DUF3223): LOC103698099, LOC103702525, LOC103706267, LOC103707427, LOC103709626, LOC103710451, LOC103720742, LOC103722364, LOC103724359, LOC103713710
Mixed, incl. Protein of unknown function (DUF3223), and Serine-type endopeptidase inhibitor activity: LOC103698099, LOC103709626, LOC103720742, LOC103722364, LOC103724359
Mixed, incl. 10 TM Acyl Transferase domain found in Cas1p, and Flavone metabolic process: LOC103695846, LOC103696171, LOC103696486, LOC103696583, LOC103697522, LOC103698267, LOC103699391, LOC103700948, LOC103702996, LOC103703140, LOC103703356, LOC103703884, LOC103704580, LOC103709671, LOC103710037, LOC103711945, LOC103712694, LOC103712863, LOC103714280, LOC103715762, LOC103717341, LOC103717495, LOC103719164, LOC103719307, LOC103719508, LOC103719337, LOC103720939, LOC103722080, LOC103722096, LOC103722703, LOC103713035, LOC103721455, LOC103696169, LOC103706616, LOC103706617
Mixed, incl. 10 TM Acyl Transferase domain found in Cas1p, and Flavone metabolic process: LOC103695846, LOC103696583, LOC103697522, LOC103698267, LOC103700948, LOC103702996, LOC103703356, LOC103703884, LOC103709671, LOC103710037, LOC103711945, LOC103712694, LOC103712863, LOC103715762, LOC103717495, LOC103719164, LOC103719307, LOC103719508, LOC103719337, LOC103720939, LOC103722080, LOC103722096, LOC103722703, LOC103721455, LOC103706616, LOC103706617
Mixed, incl. Flavone metabolic process, and Carbohydrate esterase, sialic acid-specific acetylesterase: LOC103695846, LOC103696583, LOC103697522, LOC103698267, LOC103703884, LOC103711945, LOC103712863, LOC103715762, LOC103719307, LOC103719508, LOC103719337, LOC103720939, LOC103722080, LOC103722096, LOC103722703, LOC103721455, LOC103706616, LOC103706617
Mixed, incl. Domain of unknown function (DUF4408), and The ELM2 (Egl-27 and MTA1 homology 2) domain is a small domain of unknown function. It is found in the MTA1 protein that is part of the NuRD complex PUBMED:10226007. The domain is usually found to the N terminus of a myb-like DNA binding domain SANT ...: LOC103695846, LOC103696583, LOC103697522, LOC103698267, LOC103712863, LOC103719337, LOC103720939, LOC103722080, LOC103722703, LOC103721455
Mixed, incl. Domain of unknown function (DUF4408), and Escherichia coli YhbY is associated with pre-50S ribosomal subunits, which implies a function in ribosome assembly. GFP fused to a single-domain CRM protein from maize localises to the nucleolus, suggesting that an analogous activity may have been ...: LOC103695846, LOC103698267, LOC103712863, LOC103719337, LOC103722080
